Organism: Bos grunniens. Proteins placed by automatic annotation (unreviewed entries).

Other members. Genes: UBA3 (A0A8B9XY27), NAE1 (A0A8B9YWX5)

Pathway: protein neddylation (protein modification) in Bos grunniens.
